Pag.B01G003019.2.v3.1
Organism: Populus alba x Populus glandulosa

Ligands in cell-cell communication lists:
1. Pag.A11G001731.11.v3.1: listed by PlantPhoneDB; from orthologs
2. Pag.A11G001731.6.v3.1: listed by PlantPhoneDB; from orthologs
3. Pag.A11G001731.8.v3.1: listed by PlantPhoneDB; from orthologs
4. Pag.A11G001744.14.v3.1: listed by PlantPhoneDB; from orthologs